One subsystem of EMBL GEMs Ensifer aridi TW10, a genome-scale metabolic model of Ensifer aridi TW10: 8 reactions and 6 genes.
The model file names no subsystems; reactions are grouped by the subsystem or pathway that their identifiers have in BiGG, VMH, KEGG or MetaCyc, so a group may be only a fragment of its pathway.

1. Acyl Carrier Protein Synthase, EC 3.6.1.-
   CoA + H2O → 2 H+ + Pantetheine 4'-phosphate + Adenosine 3',5'-bisphosphate  (cytosol)
   Genes: WP_026617955.1

2. Hydroxymethylpyrimidine kinase (CTP)
   4-Amino-5-hydroxymethyl-2-methylpyrimidine + CTP → 4-Amino-2-methyl-5-phosphomethylpyrimidine + CDP + H+  (cytosol)
   Genes: WP_046116765.1

3. Hydroxymethylpyrimidine kinase (UTP)
   4-Amino-5-hydroxymethyl-2-methylpyrimidine + UTP → 4-Amino-2-methyl-5-phosphomethylpyrimidine + H+ + UDP  (cytosol)
   Genes: WP_046116765.1

4. Hydroxymethylpyrimidine kinase (GTP)
   4-Amino-5-hydroxymethyl-2-methylpyrimidine + GTP → 4-Amino-2-methyl-5-phosphomethylpyrimidine + GDP + H+  (cytosol)
   Genes: WP_046116765.1

5. 5,10-methylenetetrahydrofolate reductase (FADH2), EC 1.7.99.5
   FADH2 + H+ + 5,10-Methylenetetrahydrofolate → 5-Methyltetrahydrofolate + FAD  (cytosol)
   Genes: WP_026613723.1

6. Phosphopantothenate-cysteine ligase, EC 6.3.2.5
   D-4'-Phosphopantothenate + CTP + L-Cysteine → N-((R)-4-Phosphopantothenoyl)-L-cysteine + CDP + H+ + Phosphate  (cytosol)
   Genes: WP_026613501.1

7. Oxygen Independent coproporphyrinogen-III oxidase
   2 S-Adenosyl-L-methionine + Coproporphyrinogen III + 2 NADPH + 2 Ferredoxin (oxidized form 4:2) → 2 CO2 + 2 5'-Deoxyadenosine + 2 H+ + 2 L-Methionine + 2 NADP+ + Protoporphyrinogen IX + 2 Ferredoxin (reduced form 4:2)  (cytosol)
   Genes: WP_034884960.1

8. 2C-methyl-D-erythritol 2,4 cyclodiphosphate dehydratase
   2-C-methyl-D-erythritol 2,4-cyclodiphosphate + H+ + Ferredoxin (reduced form 4:2) → 1-hydroxy-2-methyl-2-(E)-butenyl 4-diphosphate + H2O + Ferredoxin (oxidized form 4:2)  (cytosol)
   Genes: WP_026615358.1

Subsystem: Vitamins and Cofactor Biosynthesis